L-arginine biosynthesis in Phreatobacter stygius

Class: Amino-acid biosynthesis. Proteins placed by automatic annotation (unreviewed entries).

Sub-pathway: N(2)-acetyl-L-ornithine from L-glutamate
Step 1 of 4: amino-acid N-acetyltransferase (EC 2.3.1.1); glutamate N-acetyltransferase (EC 2.3.1.35). Genes: argJ (E8M01_10535, A0A4D7ASY6)
  L-glutamate + acetyl-CoA = N-acetyl-L-glutamate + CoA + H(+) [RHEA:24292]
  N(2)-acetyl-L-ornithine + L-glutamate = N-acetyl-L-glutamate + L-ornithine [RHEA:15349]
Step 2 of 4: acetylglutamate kinase (EC 2.7.2.8). Genes: argB (E8M01_13800, A0A4D7B3R6)
  N-acetyl-L-glutamate + ATP = N-acetyl-L-glutamyl 5-phosphate + ADP [RHEA:14629]
Step 3 of 4: N-acetyl-gamma-glutamyl-phosphate reductase (EC 1.2.1.38). Genes: argC (E8M01_32625, A0A4D7B6D3)
  N-acetyl-L-glutamate 5-semialdehyde + phosphate + NADP(+) = N-acetyl-L-glutamyl 5-phosphate + NADPH + H(+) [RHEA:21588]
Step 4 of 4: acetylornithine transaminase (EC 2.6.1.11). Genes: argD (E8M01_08670, A0A4D7B8G0)
  N(2)-acetyl-L-ornithine + 2-oxoglutarate = N-acetyl-L-glutamate 5-semialdehyde + L-glutamate [RHEA:18049]

Sub-pathway: carbamoyl phosphate from bicarbonate
Step 1 of 1: carbamoyl-phosphate synthase (glutamine-hydrolyzing) (EC 6.3.5.5). Genes: carA (E8M01_05360, A0A4D7AYC7)
  hydrogencarbonate + L-glutamine + 2 ATP + H2O = carbamoyl phosphate + L-glutamate + 2 ADP + phosphate + 2 H(+) [RHEA:18633]
  L-glutamine + H2O = L-glutamate + NH4(+) [RHEA:15889]
Step 1 of 1: carbamoyl-phosphate synthase (glutamine-hydrolyzing) (EC 6.3.5.5); carbamoyl-phosphate synthase (ammonia) (EC 6.3.4.16). Genes: carB (E8M01_05380, A0A4D7B694)
  hydrogencarbonate + L-glutamine + 2 ATP + H2O = carbamoyl phosphate + L-glutamate + 2 ADP + phosphate + 2 H(+) [RHEA:18633]
  hydrogencarbonate + NH4(+) + 2 ATP = carbamoyl phosphate + 2 ADP + phosphate + 2 H(+) [RHEA:18029]

Sub-pathway: L-arginine from L-ornithine and carbamoyl phosphate
Step 2 of 3: argininosuccinate synthase (EC 6.3.4.5). Genes: argG (E8M01_09880, A0A4D7B198)
  L-citrulline + L-aspartate + ATP = 2-(N(omega)-L-arginino)succinate + AMP + diphosphate + H(+) [RHEA:10932]
Step 3 of 3: argininosuccinate lyase (EC 4.3.2.1). Genes: argH (E8M01_09860, A0A4D7ASP7)
  2-(N(omega)-L-arginino)succinate = fumarate + L-arginine [RHEA:24020]
